# redox > thioredoxin > PDIL

Organism: Eucalyptus grandis
Source: MapMan bin assignment (MapMan 3, Phytozome 201)

Genes assigned to this bin (4):
- LOC104450218 (protein disulfide-isomerase 5-3)
- XM_030635929.1
- LOC104449878 (protein disulfide isomerase-like 1-6)
- LOC104437343 (protein disulfide-isomerase 5-2)

Identifier: 21.1.1
Parent bin: redox > thioredoxin
